A KEGG organism pathway
Organism: Victivallales bacterium CCUG 44730 (Prokaryotes > Bacteria > Lentisphaerota > unclassified Victivallales)
Genes are placed on KEGG's reference pathway by orthology. The organism may not use every step.

[Reaction sequence 1 (genes listed for only part of it)]
1. Pyruvate + Thiamin diphosphate => 2-(alpha-Hydroxyethyl)thiamine diphosphate. Reaction R00014. No gene is listed for this step.
2. 2-(alpha-Hydroxyethyl)thiamine diphosphate + Enzyme N6-(lipoyl)lysine => [Dihydrolipoyllysine-residue acetyltransferase] S-acetyldihydrolipoyllysine + Thiamin diphosphate. Reaction R03270. No gene is listed for this step.
3. [Dihydrolipoyllysine-residue acetyltransferase] S-acetyldihydrolipoyllysine <=> Acetyl-CoA + Enzyme N6-(dihydrolipoyl)lysine. Acetyl-CoA + Enzyme N6-(dihydrolipoyl)lysine <=> CoA + [Dihydrolipoyllysine-residue acetyltransferase] S-acetyldihydrolipoyllysine (R02569, EC 2.3.1.12). Catalysed by pyruvate dehydrogenase E2 component (dihydrolipoyllysine-residue acetyltransferase): C5Q97_16320.
- Alternative to steps 1-3: Pyruvate => Acetyl-CoA. Pyruvate + CoA + NAD+ <=> Acetyl-CoA + CO2 + NADH + H+ (R00209, EC 1.2.1.104). Catalysed by dihydrolipoyl dehydrogenase: lpdA (C5Q97_13665); pyruvate dehydrogenase E2 component (dihydrolipoyllysine-residue acetyltransferase): C5Q97_16320. Alternatively: 2 Reduced ferredoxin + Acetyl-CoA + CO2 + 2 H+ <=> 2 Oxidized ferredoxin + Pyruvate + CoA (R01196, EC 1.2.7.1). Catalysed by pyruvate-ferredoxin/flavodoxin oxidoreductase: nifJ (C5Q97_01015). Alternatively: Pyruvate + CoA + Oxidized flavodoxin <=> Acetyl-CoA + CO2 + Reduced flavodoxin (R10866, EC 1.2.8.1). Catalysed by pyruvate-ferredoxin/flavodoxin oxidoreductase: nifJ.
4. Enzyme N6-(dihydrolipoyl)lysine <=> Enzyme N6-(lipoyl)lysine. Enzyme N6-(dihydrolipoyl)lysine + NAD+ <=> Enzyme N6-(lipoyl)lysine + NADH + H+ (R07618, EC 1.8.1.4). Catalysed by dihydrolipoyl dehydrogenase: lpdA.

[Reaction sequence 2]
1. Acetyl-CoA <=> Acetyl phosphate. Acetyl-CoA + Orthophosphate <=> CoA + Acetyl phosphate (R00230, EC 2.3.1.8). Catalysed by phosphate acetyltransferase: pta (C5Q97_11665).
2. Acetyl phosphate <=> Acetate. ATP + Acetate <=> ADP + Acetyl phosphate (R00315, EC 2.7.2.1). Catalysed by acetate kinase: C5Q97_11670.

[Reaction sequence 3]
1. (S)-Malate <=> Pyruvate + CO2. (S)-Malate + NADP+ <=> Pyruvate + CO2 + NADPH + H+ (R00216, EC 1.1.1.40). Catalysed by malate dehydrogenase (oxaloacetate-decarboxylating)(NADP+): C5Q97_10535.
2. Pyruvate <=> Phosphoenolpyruvate. ATP + Pyruvate + Orthophosphate <=> AMP + Phosphoenolpyruvate + Diphosphate (R00206, EC 2.7.9.1). Catalysed by pyruvate, orthophosphate dikinase: C5Q97_09495.

[Further reactions]
- Phosphoenolpyruvate => Pyruvate. ATP + Pyruvate <=> ADP + Phosphoenolpyruvate (R00200, EC 2.7.1.40). Catalysed by pyruvate kinase: pyk (C5Q97_09450).
- Acetyl-CoA + Formate <=> Pyruvate. Acetyl-CoA + Formate <=> CoA + Pyruvate (R00212, EC 2.3.1.54). Catalysed by formate C-acetyltransferase: pflB (C5Q97_21160).
- Acetate <=> Acetyl adenylate. ATP + Acetate <=> Diphosphate + Acetyl adenylate (R00316, EC 6.2.1.1). Catalysed by acetyl-CoA synthetase: C5Q97_19595.
- Acetyl adenylate <=> Acetyl-CoA. Acetyl adenylate + CoA <=> AMP + Acetyl-CoA (R00236, EC 6.2.1.1). Catalysed by acetyl-CoA synthetase: C5Q97_19595.
- Pyruvate => Oxaloacetate. ATP + Pyruvate + HCO3- <=> ADP + Orthophosphate + Oxaloacetate (R00344, EC 6.4.1.1). Catalysed by pyruvate carboxylase subunit B: C5Q97_04910, C5Q97_07770.
- Acetyl-CoA => Malonyl-CoA. ATP + Acetyl-CoA + HCO3- <=> ADP + Orthophosphate + Malonyl-CoA (R00742, EC 6.4.1.2). Catalysed by acetyl-CoA carboxylase, biotin carboxylase subunit: accC (C5Q97_11905); acetyl-CoA carboxylase carboxyl transferase subunit alpha: C5Q97_11405; acetyl-CoA carboxylase carboxyl transferase subunit beta: C5Q97_08505; acetyl-CoA carboxylase biotin carboxyl carrier protein: C5Q97_11910.
- Acetyl-CoA => alpha-Isopropylmalate. alpha-Isopropylmalate + CoA <=> Acetyl-CoA + 3-Methyl-2-oxobutanoic acid + H2O (R01213, EC 2.3.3.13). Catalysed by 2-isopropylmalate synthase: C5Q97_14060, C5Q97_10245.
- (R)-Lactate <=> Pyruvate. (R)-Lactate + NAD+ <=> Pyruvate + NADH + H+ (R00704, EC 1.1.1.28). Catalysed by D-lactate dehydrogenase: C5Q97_00720.
- (R)-Lactate => Pyruvate. (R)-Lactate + 2 NAD+ + 2 Reduced ferredoxin <=> Pyruvate + 2 NADH + 2 Oxidized ferredoxin (R13049, EC 1.1.1.436). Catalysed by lactate dehydrogenase (NAD+,ferredoxin) subunit LctD: C5Q97_07845; lactate dehydrogenase (NAD+,ferredoxin) subunit LctC: C5Q97_07840; lactate dehydrogenase (NAD+,ferredoxin) subunit LctB: C5Q97_07835.
- Phosphoenolpyruvate => Pyruvate. Nucleoside triphosphate + Pyruvate <=> NDP + Phosphoenolpyruvate (R02320, EC 2.7.1.40). Catalysed by pyruvate kinase: pyk.
- Oxaloacetate <=> Phosphoenolpyruvate. GTP + Oxaloacetate <=> GDP + Phosphoenolpyruvate + CO2 (R00431, EC 4.1.1.32). Catalysed by phosphoenolpyruvate carboxykinase (GTP): C5Q97_12475.
- Oxaloacetate <=> Phosphoenolpyruvate. ITP + Oxaloacetate <=> IDP + Phosphoenolpyruvate + CO2 (R00726, EC 4.1.1.32). Catalysed by phosphoenolpyruvate carboxykinase (GTP): C5Q97_12475.
- Oxaloacetate => Pyruvate. Oxaloacetate + 2 Sodium cation <=> Pyruvate + CO2 + 2 Sodium cation (R12212, EC 7.2.4.2). Catalysed by oxaloacetate decarboxylase (Na+ extruding) subunit gamma: C5Q97_07765; carboxybiotin decarboxylase: C5Q97_04905, C5Q97_07775.
- (S)-Malate <=> Fumarate. (S)-Malate <=> Fumarate + H2O (R01082, EC 4.2.1.2). Catalysed by fumarate hydratase subunit alpha: C5Q97_01060; fumarate hydratase subunit beta: C5Q97_01065.
- (S)-Lactate <=> (R)-Lactate (R01450, EC 5.1.2.1). Catalysed by lactate racemase: C5Q97_07830.
- (S)-Lactate => Pyruvate. (S)-Lactate + 2 NAD+ + 2 Reduced ferredoxin <=> Pyruvate + 2 NADH + 2 Oxidized ferredoxin (R13050, EC 1.1.1.436). Catalysed by lactate dehydrogenase (NAD+,ferredoxin) subunit LctD: C5Q97_07845; lactate dehydrogenase (NAD+,ferredoxin) subunit LctC: C5Q97_07840; lactate dehydrogenase (NAD+,ferredoxin) subunit LctB: C5Q97_07835.
- Ethanol <=> Acetaldehyde. Ethanol + NADP+ <=> Acetaldehyde + NADPH + H+ (R00746, EC 1.1.1.2). Catalysed by alcohol dehydrogenase (NADP+): C5Q97_18625.
- Acetaldehyde <=> Acetyl-CoA. Acetaldehyde + CoA + NAD+ <=> Acetyl-CoA + NADH + H+ (R00228, EC 1.2.1.10). Catalysed by acetaldehyde dehydrogenase / alcohol dehydrogenase: C5Q97_20200.
- Acetaldehyde <=> Acetate. Acetaldehyde + NAD+ + H2O <=> Acetate + NADH + H+ (R00710, EC 1.2.1.3). Catalysed by aldehyde dehydrogenase (NAD+): C5Q97_16295.
- Ethanol <=> Acetaldehyde. Ethanol + NAD+ <=> Acetaldehyde + NADH + H+ (R00754, EC 1.1.1.1). Catalysed by acetaldehyde dehydrogenase / alcohol dehydrogenase: C5Q97_20200.
- (R)-S-Lactoylglutathione => (R)-Lactate. (R)-S-Lactoylglutathione + H2O <=> Glutathione + (R)-Lactate (R01736, EC 3.1.2.6). Catalysed by hydroxyacylglutathione hydrolase: C5Q97_09605, C5Q97_14230.
- (R)-S-Lactoylglutathione <=> Methylglyoxal. (R)-S-Lactoylglutathione <=> Glutathione + Methylglyoxal (R02530, EC 4.4.1.5). Catalysed by lactoylglutathione lyase: C5Q97_12050.

Name of this pathway: Pyruvate metabolism - Victivallales bacterium CCUG 44730
KEGG pathway vbc00620
Class: Metabolism > Carbohydrate metabolism

[Modules complete in this genome]
- Phosphate acetyltransferase-acetate kinase pathway, acetyl-CoA => acetate (M00579)
- Pyruvate oxidation, pyruvate => acetyl-CoA (M00307)
- CAM (Crassulacean acid metabolism), light (M00169)
